Lipoprotein biosynthesis (signal peptide cleavage) in Geodermatophilus normandii

Class: Protein modification. Proteins placed by automatic annotation (unreviewed entries).

Other members. Genes: lspA (JD79_03864, A0A317QRB0)
